One subsystem of EMBL GEMs Rhodococcus triatomae DSM 44892, a genome-scale metabolic model of Rhodococcus triatomae DSM 44892: 3 reactions and 6 genes.
The model file names no subsystems; reactions are grouped by the subsystem or pathway that their identifiers have in BiGG, VMH, KEGG or MetaCyc, so a group may be only a fragment of its pathway.

1. Hydroxyacylglutathione hydrolase, EC 3.1.2.6
   H2O + (R)-S-Lactoylglutathione -> Reduced glutathione + H+ + D-Lactate  (cytosol)
   Genes: WP_072739354.1 or WP_072739949.1

2. Methylglyoxal synthase, EC 4.2.3.3
   Dihydroxyacetone phosphate -> Methylglyoxal + Phosphate  (cytosol)
   Genes: WP_072737582.1 (can also be spontaneous)

3. Aldose reductase (methylglyoxal), EC 1.1.1.-
   H+ + Methylglyoxal + NADPH -> Acetol + NADP+  (cytosol)
   Genes: WP_072736272.1 or WP_072736314.1 or WP_072739057.1

Subsystem: Methylglyoxal Metabolism